Path2Models BMID000000140952: Geraniol degradation
Organism: Desulfotomaculum kuznetsovii (strain DSM 6115 / VKM B-1805 / 17)
3 reactions and 2 genes.
The model assigns no subsystems; reactions are grouped by the KEGG pathway of their KEGG reaction, so a group may be only a fragment of its pathway. Arrows are two-way because the pipeline did not curate directions.

1. 3-methylcrotonyl-CoA:acetyl-CoA C-acyltransferase, EC 2.3.1.16
   CoA + 5-methyl-3-oxo-4-hexenoyl-CoA ⇌ acetyl-CoA(4-) + 3-methylbut-2-enoyl-CoA  (intracellular)
   Genes: Desku_0254
   KEGG R08095

2. 7-methyl-3-oxo-6-octenoyl-CoA:acetyl-CoA C-acyltransferase, EC 2.3.1.-, 2.3.1.16
   CoA + 7-methyl-3-oxooct-6-enoyl-CoA OK ⇌ acetyl-CoA(4-) + 5-methylhex-4-enoyl-CoA  (intracellular)
   Genes: Desku_0254
   KEGG R08091

3. 3-hydroxy-3-(4-methylpent-3-en-1-yl)glutaryl-CoA acetate-lyase (7-methyl-3-oxooct-6-enoyl-CoA-forming), EC 4.1.3.26, 4.1.3.4
   4 H(+) + acetate + 7-methyl-3-oxooct-6-enoyl-CoA OK ⇌ 4 H(+) + 3-hydroxy-3-(4-methylpent-3-en-1-yl)glutaryl-CoA(5-)  (intracellular)
   Genes: Desku_0503
   KEGG R08090